L-threonine degradation via oxydo-reductase pathway in Desulfovibrio ferrophilus

Class: Amino-acid degradation. Proteins placed by automatic annotation (unreviewed entries).

Sub-pathway: glycine from L-threonine
Step 1 of 2: L-threonine 3-dehydrogenase (EC 1.1.1.103). Genes: tdh (DFE_0730, A0A2Z6AWA2)
  L-threonine + NAD(+) = (2S)-2-amino-3-oxobutanoate + NADH + H(+) [RHEA:13161]
Step 2 of 2: glycine C-acetyltransferase (EC 2.3.1.29). Genes: kbl (DFE_0731, A0A2Z6AW33)
  glycine + acetyl-CoA = (2S)-2-amino-3-oxobutanoate + CoA [RHEA:20736]
